# Propanoate metabolism - Aminobacterium colombiense
KEGG pathway aco00640
Organism: Aminobacterium colombiense (Prokaryotes > Bacteria > Synergistota > Aminobacterium)
Derived from the reference map by orthology, which does not show that the pathway is active here.
Class: Metabolism > Carbohydrate metabolism

Propanoyl-CoA metabolism, propanoyl-CoA => succinyl-CoA (module M00741, partly present)
1. Propanoyl-CoA => (S)-Methylmalonyl-CoA. Reaction R01859. No gene is listed for this step.
2. (S)-Methylmalonyl-CoA <=> (R)-Methylmalonyl-CoA. (R)-Methylmalonyl-CoA <=> (S)-Methylmalonyl-CoA (R02765, EC 5.1.99.1). Catalysed by methylmalonyl-CoA/ethylmalonyl-CoA epimerase: Amico_0266.
3. (R)-Methylmalonyl-CoA <=> Succinyl-CoA (R00833, EC 5.4.99.2). Catalysed by methylmalonyl-CoA mutase, N-terminal domain: Amico_0889; methylmalonyl-CoA mutase, C-terminal domain: Amico_0888.

Further reactions
- Propanoate <=> Propanoyl-CoA. ATP + Propanoate + CoA <=> ADP + Orthophosphate + Propanoyl-CoA (R00920, EC 6.2.1.13). Catalysed by acetate---CoA ligase (ADP-forming): Amico_0560.
- Propanoyl-CoA => 2-Oxobutanoate. 2 Oxidized ferredoxin + 2-Oxobutanoate + CoA <=> 2 Reduced ferredoxin + Propanoyl-CoA + CO2 + 2 H+ (R01199, EC 1.2.7.1). Catalysed by pyruvate ferredoxin oxidoreductase alpha subunit: Amico_1315; pyruvate ferredoxin oxidoreductase beta subunit: Amico_1316; pyruvate ferredoxin oxidoreductase delta subunit: Amico_1314; pyruvate ferredoxin oxidoreductase gamma subunit: Amico_1313.
- Enzyme N6-(dihydrolipoyl)lysine => Enzyme N6-(lipoyl)lysine. Enzyme N6-(dihydrolipoyl)lysine + NAD+ <=> Enzyme N6-(lipoyl)lysine + NADH + H+ (R07618, EC 1.8.1.4). Catalysed by dihydrolipoyl dehydrogenase: Amico_1584, Amico_1583.
- Propanoate <=> Propanoyl phosphate. ATP + Propanoate <=> ADP + Propanoyl phosphate (R01353, EC 2.7.2.1). Catalysed by acetate kinase: Amico_1071.
- beta-Alanine <=> 3-Oxopropanoate. beta-Alanine + 2-Oxoglutarate <=> 3-Oxopropanoate + L-Glutamate (R00908, EC 2.6.1.19). Catalysed by 4-aminobutyrate aminotransferase: Amico_1692.
- Succinate <=> Succinyl-CoA. ATP + Succinate + CoA <=> ADP + Orthophosphate + Succinyl-CoA (R00405, EC 6.2.1.5). Catalysed by succinyl-CoA synthetase alpha subunit: Amico_0516; succinyl-CoA synthetase beta subunit: Amico_0515.

Compounds on the reference map, across all species
Acetyl-CoA; Succinate; Thiamin diphosphate; Malonyl-CoA; Succinyl-CoA; beta-Alanine; Propanoyl-CoA; 2-Oxobutanoate; Glycerone phosphate; Propanoate; (S)-Lactate; 3-Oxopropanoate; (S)-Lactaldehyde; Propanal; Acrylic acid; Methylglyoxal; Propane-1,2-diol; (S)-Methylmalonyl-CoA; Propynoate; Lactoyl-CoA; Propenoyl-CoA; 3-Hydroxypropanoate; (R)-Methylmalonyl-CoA; Methylmalonate; 2-Methylcitrate; beta-Alanyl-CoA; Propanoyl phosphate; (Z)-But-2-ene-1,2,3-tricarboxylate; (2S,3R)-3-Hydroxybutane-1,2,3-tricarboxylate; Hydroxyacetone; 3-Hydroxypropionyl-CoA; Propane-1-ol; Propionyladenylate; 2-Hydroxybutanoic acid; 3-Oxopropionyl-CoA; (S)-Methylmalonate semialdehyde; Enzyme N6-(lipoyl)lysine; Enzyme N6-(dihydrolipoyl)lysine; 2-(alpha-Hydroxypropyl)thiamine diphosphate; Enzyme N6-(S-propyldihydrolipoyl)lysine; 2-Methyl-trans-aconitate

Related pathways
- Glycolysis / Gluconeogenesis; Citrate cycle (TCA cycle); Glycine, serine and threonine metabolism; Cysteine and methionine metabolism; Valine, leucine and isoleucine degradation; beta-Alanine metabolism; Pyruvate metabolism; C5-Branched dibasic acid metabolism; Pantothenate and CoA biosynthesis
